Starch biosynthesis

Organism: Avena sativa
Source: Plant Reactome R-ASA-1119477; GO: starch biosynthetic process (GO:0019252)

Inferred computationally, by protein orthology, from the curated rice pathway; names of forms and residue numbers follow that pathway's proteins.

Parent pathway: Carbohydrate metabolism; Root gravitropism; Regulatory network of nutrient accumulation

Steps, following the curated links (steps without a link are placed after those that make their inputs):

(1) Glucose-6-phosphate isomerase
Equation: Fru(6)P → G6P
Location: cytosol
Where:
  Fru(6)P = beta-D-fructofuranose 6-phosphate(2-)
  G6P = alpha-D-glucose 6-phosphate(2-)

(2) Glucose-6-phosphate/phosphate transport
Equation: G6P [cytosol] → G6P [amyloplast]
Catalyst: OsGPT [amyloplast], glucose-6-phosphate transmembrane transporter activity
Where:
  OsGPT = any of Homologues of OsGPT1, Homologues of OsGPT2
  Homologues of OsGPT1 = any of AVESA.00001b.r3.7Cg0002094, AVESA.00001b.r3.7Ag0002462, AVESA.00001b.r3.7Dg0001498
  Homologues of OsGPT2 = any of AVESA.00001b.r3.2Cg0000675, AVESA.00001b.r3.2Dg0002648, AVESA.00001b.r3.2Ag0000081

(3) Phosphoglucomutase
Equation: G6P → G1P
Location: cytosol
Catalyst: Homologues of phosphoglucomutase, phosphoglucomutase activity (EC 5.4.2.2)
Where:
  G1P = alpha-D-glucose 1-phosphate(2-)
  Homologues of phosphoglucomutase = any of AVESA.00001b.r3.4Dg0001644, AVESA.00001b.r3.7Cg0000985, AVESA.00001b.r3.4Ag0001301
Follows, from another pathway: UTP--glucose-1-phosphate uridylyltransferase (in Galactose degradation II)
Leads to: step 4, step 6
Leads on, in another pathway, to: UTP--glucose-1-phosphate uridylyltransferase (in Galactose degradation II); alpha-D-glucose 6-phosphate <=> fructose-6-phosphate [cytosol] (in Cytosolic glycolysis); UTP--glucose-1-phosphate uridylyltransferase (in Sucrose biosynthesis)

(4) ADP-glucose pyrophosphorylase (AGPase)
Equation: G1P + H+ + ATP → ADP-D-glucose + PPi
Location: cytosol
Catalyst: AGPase-cytosolic, glucose-1-phosphate adenylyltransferase activity (EC 2.7.7.27)
Where:
  ADP-D-glucose = ADP alpha-D-glucoside
  AGPase-cytosolic = complex of 2 Ghost homologue of AGPL2, 2 Homologues of AGPS2
  Homologues of AGPS2 = any of AVESA.00001b.r3.7Cg0002312, AVESA.00001b.r3.7Ag0002212, AVESA.00001b.r3.7Dg0001205

(5) Transport of ADP-glucose
Equation: ADP-D-glucose [cytosol] → ADP-alpha-D-glucose [amyloplast]
Where:
  ADP-alpha-D-glucose = ADP alpha-D-glucoside

(6) Glucose-1-phosphate adenylyltransferase (amyloplast)
Equation: G1P + ATP + H+ → PPi + ADP-alpha-D-glucose
Location: amyloplast
Catalyst: AGPase-amyloplast-located, glucose-1-phosphate adenylyltransferase activity (EC 2.7.7.27)
Where:
  AGPase-amyloplast-located = complex of 2 Homologues of AGPS1, 2 AGPL
  Homologues of AGPS1 = any of AVESA.00001b.r3.5Cg0001771, AVESA.00001b.r3.5Dg0001733, AVESA.00001b.r3.5Ag0002180
  AGPL = any of Homologues of AGPL1, Homologues of AGPL3
  Homologues of AGPL1 = any of AVESA.00001b.r3.4Dg0001755, AVESA.00001b.r3.4Ag0001416, AVESA.00001b.r3.7Cg0000867
  Homologues of AGPL3 = any of AVESA.00001b.r3.1Dg0002148, AVESA.00001b.r3.1Ag0002137, AVESA.00001b.r3.1Ag0003640

(7) Starch synthase (amyloplast)
Equation: ADP-alpha-D-glucose + (1,4-alpha-glycosyl)n → (1,4-alpha-glycosyl)n + ADP + H+
Location: amyloplast
Catalyst: soluble Starch Synthase (SSs), alpha-1,4-glucan glucosyltransferase (ADP-glucose donor) activity (EC 2.4.1.21)
Inhibitors (-): AVESA.00001b.r3.4Dg0002630
Where:
  (1,4-alpha-glycosyl)n = (1->4)-alpha-D-glucan
  soluble Starch Synthase (SSs) = any of Homologues of soluble Starch Synthase (SSIII-1), Homologues of soluble Starch Synthase (SSIVb/SSIV-2), Homologues of soluble Starch Synthase I (SS1), Homologues of soluble Starch Synthase (SSIIIA/SSIII-2), Homologues of soluble Starch Synthase (SSII-2/SSIIb)
  Homologues of soluble Starch Synthase (SSIII-1) = any of AVESA.00001b.r3.2Ag0002120, AVESA.00001b.r3.2Dg0002048, AVESA.00001b.r3.2Cg0002815
  Homologues of soluble Starch Synthase (SSIVb/SSIV-2) = any of AVESA.00001b.r3.1Ag0001835, AVESA.00001b.r3.1Dg0001854, AVESA.00001b.r3.1Ag0003352
  Homologues of soluble Starch Synthase I (SS1) = any of AVESA.00001b.r3.7Dg0003317, AVESA.00001b.r3.7Ag0000821, AVESA.00001b.r3.5Cg0003119
  Homologues of soluble Starch Synthase (SSIIIA/SSIII-2) = any of soluble Starch Synthase (SSIIIA/SSIII-2) (AVESA.00001b.r3.7Cg0002078), soluble Starch Synthase (SSIIIA/SSIII-2) (AVESA.00001b.r3.7Ag0002524), soluble Starch Synthase (SSIIIA/SSIII-2) (AVESA.00001b.r3.7Dg0001513)
  Homologues of soluble Starch Synthase (SSII-2/SSIIb) = any of soluble Starch Synthase (SSII-2/SSIIb) (AVESA.00001b.r3.6Cg0002760), soluble Starch Synthase (SSII-2/SSIIb) (AVESA.00001b.r3.6Ag0000840), soluble Starch Synthase (SSII-2/SSIIb) (AVESA.00001b.r3.6Dg0000548)
Leads to: step 8

(8) Amylopectin formation is catalyzed by the starch branching enzyme (SBE), starch de-branching (DBE) enzymes/Isoamylase (ISA), and pullulanase.
Equation: (1,4-alpha-glycosyl)n → amylopectin
Location: amyloplast
Catalyst: SBE and DBE enzymes, 1,4-alpha-glucan branching enzyme activity (EC 2.4.1.18)
Where:
  SBE and DBE enzymes = any of Homologues of 1,4-alpha-glucan-branching enzyme (SBE3), Homologues of 1,4-alpha-glucan-branching enzyme (OsBE1), Homologues of SBE1, Homologues of ISA2, Homologues of ISA3, Homologues of OsPUL
  Homologues of 1,4-alpha-glucan-branching enzyme (SBE3) = any of AVESA.00001b.r3.6Cg0002417, AVESA.00001b.r3.6Ag0000624, AVESA.00001b.r3.6Dg0000348
  Homologues of 1,4-alpha-glucan-branching enzyme (OsBE1) = any of AVESA.00001b.r3.4Cg0001802, AVESA.00001b.r3.7Dg0001825, AVESA.00001b.r3.7Ag0002810
  Homologues of SBE1 = any of SBE1 (AVESA.00001b.r3.6Cg0000044), SBE1 (AVESA.00001b.r3.7Dg0002776), SBE1 (AVESA.00001b.r3.7Dg0003155)
  Homologues of ISA2 = any of ISA2 (AVESA.00001b.r3.1Dg0001216), ISA2 (AVESA.00001b.r3.1Ag0002725), ISA2 (AVESA.00001b.r3.1Ag0001209)
  Homologues of ISA3 = any of ISA3 (AVESA.00001b.r3.5Ag0002692), ISA3 (AVESA.00001b.r3.5Cg0002303), ISA3 (AVESA.00001b.r3.5Dg0002213)
  Homologues of OsPUL = any of AVESA.00001b.r3.6Cg0001531, AVESA.00001b.r3.1Ag0002433, AVESA.00001b.r3.2Dg0000721

(9) Amylose biosynthesis by Granule-Bound Starch Synthase (GBSS)
Equation: ADP-alpha-D-glucose + (1,4-alpha-glycosyl)n → amylose + ADP + H+
Location: amyloplast
Catalyst: granule-bound Starch Synthase (GBSS), alpha-1,4-glucan glucosyltransferase (ADP-glucose donor) activity (EC 2.4.1.21)
Where:
  granule-bound Starch Synthase (GBSS) = any of Homologues of granule-bound starch synthase 1 (GBSSI, or Waxy), AVESA.00001b.r3.5Dg0000337
  Homologues of granule-bound starch synthase 1 (GBSSI, or Waxy) = any of granule-bound starch synthase 1 (GBSSI, or Waxy) (AVESA.00001b.r3.7Ag0000686), granule-bound starch synthase 1 (GBSSI, or Waxy) (AVESA.00001b.r3.7Dg0003458), granule-bound starch synthase 1 (GBSSI, or Waxy) (AVESA.00001b.r3.5Cg0003329)

(10) Phosphoglucomutase (plastid stroma)
Equation: G6P → G1P
Location: amyloplast
Catalyst: Homologues of phosphoglucomutase, phosphoglucomutase activity (EC 5.4.2.2)
Follows, from another pathway: UTP--glucose-1-phosphate uridylyltransferase (in Galactose degradation II)

(11) Transport of ADP from amyloplast to cytosol
Equation: ADP [amyloplast] → ADP [cytosol]
Catalyst: Homologues of OsBT1 [amyloplast], purine nucleotide-sugar transmembrane transporter activity
Where:
  Homologues of OsBT1 = any of AVESA.00001b.r3.6Ag0000328, AVESA.00001b.r3.6Cg0002098

Genes (64): AVESA.00001b.r3.1Ag0001209, AVESA.00001b.r3.1Ag0001835, AVESA.00001b.r3.1Ag0002137, AVESA.00001b.r3.1Ag0002433, AVESA.00001b.r3.1Ag0002725, AVESA.00001b.r3.1Ag0003352, AVESA.00001b.r3.1Ag0003640, AVESA.00001b.r3.1Dg0001216, AVESA.00001b.r3.1Dg0001854, AVESA.00001b.r3.1Dg0002148, AVESA.00001b.r3.2Ag0000081, AVESA.00001b.r3.2Ag0002120, AVESA.00001b.r3.2Cg0000675, AVESA.00001b.r3.2Cg0002815, AVESA.00001b.r3.2Dg0000721, AVESA.00001b.r3.2Dg0002048, AVESA.00001b.r3.2Dg0002648, AVESA.00001b.r3.4Ag0001301, AVESA.00001b.r3.4Ag0001416, AVESA.00001b.r3.4Cg0001802, AVESA.00001b.r3.4Cg0001805, AVESA.00001b.r3.4Dg0001644, AVESA.00001b.r3.4Dg0001755, AVESA.00001b.r3.4Dg0002630, AVESA.00001b.r3.5Ag0002180, AVESA.00001b.r3.5Ag0002692, AVESA.00001b.r3.5Cg0001771, AVESA.00001b.r3.5Cg0002303, AVESA.00001b.r3.5Cg0003119, AVESA.00001b.r3.5Cg0003329, AVESA.00001b.r3.5Dg0000337, AVESA.00001b.r3.5Dg0001733, AVESA.00001b.r3.5Dg0002213, AVESA.00001b.r3.6Ag0000328, AVESA.00001b.r3.6Ag0000624, AVESA.00001b.r3.6Ag0000840, AVESA.00001b.r3.6Cg0000044, AVESA.00001b.r3.6Cg0001531, AVESA.00001b.r3.6Cg0002098, AVESA.00001b.r3.6Cg0002417, AVESA.00001b.r3.6Cg0002760, AVESA.00001b.r3.6Dg0000348, AVESA.00001b.r3.6Dg0000548, AVESA.00001b.r3.7Ag0000686, AVESA.00001b.r3.7Ag0000821, AVESA.00001b.r3.7Ag0002212, AVESA.00001b.r3.7Ag0002462, AVESA.00001b.r3.7Ag0002524, AVESA.00001b.r3.7Ag0002804, AVESA.00001b.r3.7Ag0002810, AVESA.00001b.r3.7Cg0000867, AVESA.00001b.r3.7Cg0000985, AVESA.00001b.r3.7Cg0002078, AVESA.00001b.r3.7Cg0002094, AVESA.00001b.r3.7Cg0002312, AVESA.00001b.r3.7Dg0001205, AVESA.00001b.r3.7Dg0001498, AVESA.00001b.r3.7Dg0001513, AVESA.00001b.r3.7Dg0001817, AVESA.00001b.r3.7Dg0001825, AVESA.00001b.r3.7Dg0002776, AVESA.00001b.r3.7Dg0003155, AVESA.00001b.r3.7Dg0003317, AVESA.00001b.r3.7Dg0003458